# Biosynthesis of vancomycin group antibiotics - Sulfurimicrobium lacus skT11
KEGG pathway slac01055
Organism: Sulfurimicrobium lacus skT11 (Prokaryotes > Bacteria > Betaproteobacteria > Sulfurimicrobium)
Projected from a reference pathway through KEGG orthologs, so not all of it need apply to this organism.
Only part of this genome's gene assignments is listed here.
Class: Metabolism > Metabolism of terpenoids and polyketides

Reactions:
dTDP-glucose => dTDP-4-oxo-6-deoxy-D-glucose. dTDP-glucose <=> dTDP-4-oxo-6-deoxy-D-glucose + H2O (R06513, EC 4.2.1.46). Catalysed by dTDP-glucose 4,6-dehydratase: rmlB (SKTS_36220).
